Organism: Zea mays CML52
Source: MaizeGDB_E2P2_CML52 E2P2 pathway table (computationally predicted pathway/genome database)

Steps:
1. D-glucopyranose 6-phosphate + NADP+ => 6-phospho D-glucono-1,5-lactone + NADPH + H+ (EC 1.1.1.49)
   enzyme: glucose-6-phosphate dehydrogenase (NADP(+)), encoded by Zm00019ab019640, Zm00019ab076850, Zm00019ab238240, Zm00019ab382030, Zm00019ab406130
2. 6-phospho D-glucono-1,5-lactone + H2O => H+ + D-gluconate 6-phosphate (EC 3.1.1.31)
   enzyme: 6-phosphogluconolactonase, encoded by Zm00019ab019850, Zm00019ab039280, Zm00019ab100540, Zm00019ab314830
3. D-gluconate 6-phosphate + NADP+ => D-ribulose 5-phosphate + CO2 + NADPH (EC 1.1.1.44)
   enzyme: phosphogluconate dehydrogenase (NADP(+)-dependent, decarboxylating), encoded by Zm00019ab134800, Zm00019ab258540

Genes (11): Zm00019ab019640, Zm00019ab076850, Zm00019ab238240, Zm00019ab382030, Zm00019ab406130, Zm00019ab019850, Zm00019ab039280, Zm00019ab100540, Zm00019ab314830, Zm00019ab134800, Zm00019ab258540

This is the pathway pentose phosphate pathway (oxidative branch) I

Identifier: OXIDATIVEPENT-PWY
Pathway class: Pentose Phosphate Pathways
Linked pathways: D-ribulose 5-phosphate -> pentose phosphate pathway (non-oxidative branch); D-gluconate 6-phosphate -> Entner-Doudoroff shunt
Evidence in the reference record: experimental

Summary (from the reference record of this pathway):
General Information: The pentose phosphate pathway is an alternative way of oxidizing glucose. This oxidation is coupled with NADPH synthesis. The pathway has two primary reaction sequences: the pentose phosphate pathway (oxidative branch) I and the pentose phosphate pathway (non-oxidative branch). In the former (the branch represented here), β-D-glucose 6-phosphate is oxidized to D-ribulose 5-phosphate; this step is the source of reducing equivalents for biosynthesis reactions in the shape of NADPH. The subsequent non-oxidative portion represents a series of transaldolase and transketolase reactions, in which D-ribulose 5-phosphate is converted into β-D-fructofuranose 6-phosphate and D-glyceraldehyde 3-phosphate. As a result this pathway is a source of reducing power and is also important for the conversion of hexoses to pentoses. This pathway is usually understood to be cytosolic. However, it was shown in spinach that the complete set of pentose phosphate pathway enzymes could be found in the chloroplasts of leaf cells, whereas only enzymes covering the first two steps of the pathway could be found in the cytosol [PMID 12228497].
